Organism: Poecile atricapillus. Proteins placed by automatic annotation (unreviewed entries).

Member: cholesterol monooxygenase (side-chain-cleaving) (EC 1.14.15.6). Genes: Cyp11a1_0 (POEATR_R02568, A0A7K7QG46), Cyp11a1_1 (POEATR_R15513, A0A7K7QGC9)
  6 reduced [adrenodoxin] + cholesterol + 3 O2 + 6 H(+) = 4-methylpentanal + pregnenolone + 6 oxidized [adrenodoxin] + 4 H2O [RHEA:35739]

Pathway: C21-steroid hormone metabolism (lipid metabolism) in Poecile atricapillus.
